# Pantothenate and CoA Biosynthesis (SMP0351986, PW357775)

Organism: Escherichia coli S88
Category: Metabolite Pathway / Metabolic
Propagated by homology from SMP0000848

## Description
The CoA biosynthesis requires compounds from two other pathways: aspartate metabolism and valine biosynthesis. It requires a Beta-Alanine and R-pantoate. The compound (R)-pantoate is generated in two reactions, as shown by the interaction of alpha-ketoisovaleric acid, 5,10 methylene-THF and water through a 3-methyl-2-oxobutanoate hydroxymethyltransferase resulting in a tetrahydrofolic acid and a 2-dehydropantoate. 2-dehydropantoate interacts with hydrogen through a NADPH driven acetohydroxy acid isomeroreductase resulting in the release of NADP and R-pantoate. On the other hand L-aspartic acid interacts with a hydrogen ion and gets decarboxylated through an Aspartate 1- decarboxylase resulting in a carbon dioxide and a Beta-alanine. Beta-alanine and R-pantoate interact with an ATP driven pantothenate synthetase resulting in pyrophosphate, AMP, hydrogen ion and pantothenic acid. Pantothenic acid is phosphorylated through a ATP-driven pantothenate kinase resulting in a ADP, a hydrogen ion and D-4'-Phosphopantothenate. The latter interacts with a CTP and a L-cysteine resulting in a fused 4'phosphopantothenoylcysteine decarboxylase and phosphopantothenoylcysteine synthetase resulting in a hydrogen ion, a pyrophosphate, a CMP and 4-phosphopantothenoylcysteine. The latter compound interacts with a hydrogen ion through a fused 4'-phosphopantothenoylcysteine decarboxylase and phosphopantothenoylcysteine synthetase resulting in the release of carbon dioxide and 4-phosphopantetheine. 4-phosphopantetheine reacts with ATP, hydrogen ion and an phosphopantetheine adenylyltransferase resulting in a release of pyrophosphate, and dephospho-CoA. Dephospho-CoA reacts with an ATP driven dephospho-CoA kinase resulting in a ADP , a hydrogen ion and a Coenzyme A. Dephospho-CoA also reacts with 2-(5''-triphosphoribosyl)-3'-dephosphocoenzyme-A synthase (citG) to form both adenine and 2'-(5-Triphosphoribosyl)-3'-dephospho-CoA. In this pathway, all enzymes are essential for the cell growth. Biosynthetic pathway for producing CoA is same for most organisms (with exception of differences in the functionality of involved enzymes). In plants, every step is catalyzed by monofunctional enzymes instead of biofunctional enzymes.

## Compounds and other labels in the diagram
(R)-pantoate; 2'-(5-Triphosphoribosyl)-3'-dephospho-CoA; 2,3-Dihydroxyisovaleric acid; 2-dehydropantoate; 4'-phosphopantetheine; 4'-Phosphopantothenoylcysteine; 5,10-Methylene-THF; Adenine; Adenosine diphosphate; Adenosine monophosphate; Adenosine triphosphate; Aspartate; Carbon dioxide; Coenzyme A; Cytidine monophosphate; Cytidine triphosphate; D-4'-Phosphopantothenate; Dephospho-CoA; Hydrogen Ion; L-Aspartic acid; L-Cysteine; NADP; NADPH; Pantothenic acid; Pyrophosphate; Tetrahydrofolic acid; Water; α-Ketoisovaleric acid; β-Alanine

## Reactions among these elements
1. 4'-phosphopantetheine + Adenosine triphosphate + Hydrogen Ion => Pyrophosphate + Dephospho-CoA; catalysed by phosphopantetheine adenylyltransferase
2. Dephospho-CoA + Adenosine triphosphate => Hydrogen Ion + Adenosine diphosphate + Coenzyme A; catalysed by dephospho-CoA kinase
3. L-Aspartic acid + Hydrogen Ion => Carbon dioxide + β-alanine; catalysed by aspartate 1-decarboxylase
4. β-Alanine + Adenosine triphosphate => Adenosine monophosphate + Pyrophosphate + Hydrogen Ion; catalysed by pantothenate synthetase
5. α-Ketoisovaleric acid + 5,10-Methylene-THF + Water => Tetrahydrofolic acid + 2-dehydropantoate; catalysed by 3-methyl-2-oxobutanoate hydroxymethyltransferase
6. 2-dehydropantoate + NADPH + Hydrogen Ion => NADP + (R)-pantoate; catalysed by 2-dehydropantoate 2-reductase
7. β-Alanine + Adenosine triphosphate + (R)-pantoate => Adenosine monophosphate + Pyrophosphate + Hydrogen Ion + Pantothenic acid; catalysed by pantothenate synthetase
8. Pantothenic acid + Adenosine triphosphate => Adenosine diphosphate + Hydrogen Ion + D-4'-Phosphopantothenate; catalysed by pantothenate kinase

## References
PMID 8096212, PMID 8202364, PMID 9278503, PMID 16738553, PMID 10736170, PMID 3003115, PMID 1379743, PMID 8837478, PMID 1328157, PMID 1311303, PMID 3073109, PMID 7686882, PMID 17873050, PMID 2033061, PMID 8041620